MapMan bin: Solute transport > carrier-mediated transport > CPA superfamily
Species: Cardamine hirsuta
Database: MapMan bin assignment (PLAZA 5.0)
Identifier: 24.2.8
Parent bin: Solute transport > carrier-mediated transport
Child terms with annotated genes: Solute transport > carrier-mediated transport > CPA superfamily > CPA-1 family (8); Solute transport > carrier-mediated transport > CPA superfamily > CPA-2 family (35)

Solute transport > carrier-mediated transport > CPA superfamily > CPA-1 family (8):
- CARHR015150
- CARHR015160
- CARHR073340
- CARHR079350
- CARHR080890
- CARHR144580
- CARHR185790
- CARHR268780

Solute transport > carrier-mediated transport > CPA superfamily > CPA-2 family (35):
CARHR110050, CARHR151100, CARHR007960, CARHR016840, CARHR123540, CARHR201380, CARHR046770, CARHR006640, CARHR151060, CARHR125620, CARHR151110, CARHR121060, CARHR212860, CARHR252720, CARHR201390, CARHR005080, CARHR007980, CARHR190620, CARHR212040, CARHR007950, CARHR231090, CARHR190630, CARHR161790, CARHR000530, CARHR121020,
CARHR007970, CARHR073060, CARHR092960, CARHR212050, CARHR272290, CARHR163620, CARHR264570, CARHR121050, CARHR104780, CARHR248780
